Glycerophospholipid metabolism in Micromonospora violae

Class: Membrane lipid metabolism. Proteins placed by automatic annotation (unreviewed entries).

Member: glycerol-3-phosphate dehydrogenase [NAD(P)(+)] (EC 1.1.1.94); glycerol-3-phosphate dehydrogenase (NAD(+)) (EC 1.1.1.8). Genes: gpsA (EV382_6421, A0A4Q7UQV9)
  sn-glycerol 3-phosphate + NAD(+) = dihydroxyacetone phosphate + NADH + H(+) [RHEA:11092]
  sn-glycerol 3-phosphate + NADP(+) = dihydroxyacetone phosphate + NADPH + H(+) [RHEA:11096]
